Organism: Coffea canephora
Source: MapMan bin assignment (PLAZA 5.0)

Genes assigned to this bin (1):
- Cc07_g12350

MapMan bin: Cell wall organisation > lignin > monolignol conjugation and polymerization > p-coumaroyl-CoA:monolignol transferase (PMT)
Identifier: 21.6.2.1
Parent bin: Cell wall organisation > lignin > monolignol conjugation and polymerization
